Organism: Mucor ambiguus. Proteins placed by automatic annotation (unreviewed entries).

Other members. Genes: MAM1_0114d05646 (A0A0C9MS63)

Pathway: L-lysine degradation via saccharopine pathway (amino-acid degradation) in Mucor ambiguus.
